EMBL GEMs Aerococcus sanguinicola CCUG43001: genome-scale metabolic model of Aerococcus sanguinicola CCUG43001
Built automatically with CarveMe from the RefSeq genome (Machado et al. 2018, PMID 30192979).

The model has 1061 reactions, 799 metabolites and 447 genes. Metabolites by compartment: cytosol 593, extracellular space 116, periplasm 90.
The model file names no subsystems; reactions are grouped by the subsystem or pathway that their identifiers have in BiGG, VMH, KEGG or MetaCyc, so a group may be only a fragment of its pathway.

Subsystems (reactions, genes):
- Exchange and demand reactions: 115, 0
- Cell Envelope Biosynthesis: 89, 29
- Glycerophospholipid metabolism: 88, 9
- Transport: 68, 67
- Cofactor and Prosthetic Group Biosynthesis: 66, 43
- Nucleotide Salvage Pathway: 61, 34
- Transport, Inner Membrane: 57, 18
- Alternate Carbon Metabolism: 55, 39
- Membrane Lipid Metabolism: 37, 6
- Transport, extracellular: 32, 10
- Transport, Outer Membrane Porin: 29, 0
- Methionine Metabolism: 21, 12
- Glycolysis / Gluconeogenesis: 20, 31
- Purine and Pyrimidine Biosynthesis: 19, 23
- Tyrosine, Tryptophan, and Phenylalanine Metabolism: 19, 19
- Inorganic Ion Transport and Metabolism: 18, 4
- Arginine and proline metabolism: 17, 14
- Valine, leucine, and isoleucine metabolism: 14, 8
- Folate Metabolism: 14, 10
- Threonine and Lysine Metabolism: 13, 12
- Cysteine Metabolism: 12, 7
- Reactions with no subsystem: 11, 9
- Pyruvate metabolism: 9, 7
- Pentose phosphate pathway: 9, 7
- Alanine and Aspartate Metabolism: 8, 8
- Methylglyoxal Metabolism: 7, 6
- Oxidative Phosphorylation: 7, 5
- Nucleotides and nucleic acids: 7, 5
- Sterol Biosynthesis: 6, 3
- Amino acids and related molecules: 6, 4
- 4 hydroxyphenylacetate catabolism: 5, 1
- Butanoate metabolism: 5, 4
- Glutamate metabolism: 5, 3
- Murein Recycling: 4, 1
- Citric Acid Cycle: 4, 5
- Nucleotide Metabolism: 3, 3
- TCA cycle: 3, 3
- Carbohydrates and related molecules: 3, 2
- Nitrogen metabolism: 3, 1
- Purine metabolism: 3, 1
- Pyrimidine metabolism: 3, 2
- Fatty Acid Metabolism: 3, 0
- Fatty acid activation: 3, 1
- Glycine and Serine Metabolism: 3, 2
- Murein Biosynthesis: 3, 3
- NAD Metabolism: 3, 1
- Vitamins and Cofactor Biosynthesis: 2, 2
- Glycerolipid metabolism: 2, 2
- Aromatic Compound degradation: 2, 0
- Starch and sucrose metabolism: 2, 4
- Membrane bioenergetics: 2, 1
- Secondary transporters: 2, 2
- Riboflavin metabolism: 2, 2
- Fructose and mannose metabolism: 2, 1
- Transport, Outer Membrane: 2, 0
- Galactose metabolism: 2, 0
- Glucan Metabolism: 2, 2
- Central Metabolism: 2, 2
- Histidine metabolism: 2, 1
- Biomass and maintenance functions: 2, 3
- Amino Acid Metabolism: 2, 2
- Anaplerotic Reactions: 2, 3
- Respiration: 2, 2
- ATP-driven transport: 2, 5
- Glycine, serine, alanine, and threonine metabolism: 2, 1
- Aminosugars metabolism: 1, 0
- Carbohydrate Metabolism: 1, 1
- Propanoate metabolism: 1, 0
- Pyruvate Met: 1, 1
- Nucleotides: 1, 1
- Purine metabolism (De novo): 1, 2
- Phenylalanine, tyrosine and tryptophan biosynthesis: 1, 2
- Cellulose Metabolism: 1, 0
- Other Amino Acid Metabolism: 1, 1
- Folate biosynthesis: 1, 1
- Fatty Acid Degradation: 1, 1
- Phosphate and sulfur: 1, 0
- Glycine, serine and threonine metabolism: 1, 2
- One carbon pool by folate: 1, 2
- Putative Transporters: 1, 0
- Glyoxylate Metabolism: 1, 1
- Glyoxylate and dicarboxylate metabolism: 1, 1
- Glutathione metabolism: 1, 1
- Tyrosine metabolism: 1, 1
- Citrate cycle (TCA cycle): 1, 1
- Laminarine Metabolism: 1, 2
- Nicotinate and nicotinamide metabolism: 1, 1
- Sulfur metabolism: 1, 0
- CoA Biosynthesis: 1, 1
- Starch metabolism: 1, 1
- Raffinose Metabolism: 1, 1
- Alanine, aspartate and glutamate metabolism: 1, 1
- SUCC transport: 1, 1
- FUM transport: 1, 0
- SUC transport: 1, 0
- Lipopolysaccharide biosynthesis: 1, 0
- Tryptophan metabolism: 1, 2
- Aminosugar metabolism: 1, 1

Biomass reaction Biomass reaction: 0.000215957 10-Formyltetrahydrofolate + 0.497466 L-Alanine + 0.000215957 S-Adenosyl-L-methionine + 0.286451 L-Arginine + 0.233442 L-Asparagine + 0.233442 L-Aspartate + 52.4155 ATP + 0.00504062 Calcium + 0.00504062 Chloride + 0.000557809 Coenzyme A + 9.68419e-05 Co2+ + 0.129292 CTP + 0.000686609 Cu2+ + 0.0886878 L-Cysteine + 0.0253397 DATP + 0.0261638 DCTP + 0.0261638 DGTP + 0.0253397 DTTP + 0.000215957 Flavin adenine dinucleotide oxidized + 0.00650293 Fe2+ + 0.00756142 Fe3+ + 0.254849 L-Glutamine + 0.254849 L-Glutamate + 0.59329 Glycine + 0.208303 GTP + 47.0666 H2O + 0.0917461 L-Histidine + 0.281354 L-Isoleucine + 0.189029 Potassium + 0.436303 L-Leucine + 0.332324 L-Lysine + 0.148832 L-Methionine + 0.00840103 Magnesium + 0.000215957 5,10-Methylenetetrahydrofolate + 0.000669178 Mn2+ + 9.68419e-05 Menaquinol 8 + 0.00177318 Nicotinamide adenine dinucleotide + 0.000432883 Nicotinamide adenine dinucleotide phosphate + 0.179414 L-Phenylalanine + 0.214074 L-Proline + 0.000215957 Pyridoxal 5'-phosphate + 0.000215957 Riboflavin + 0.208977 L-Serine + 0.004201 Sulfate + 0.000215957 5,6,7,8-Tetrahydrofolate + 0.000215957 Thiamine diphosphate + 0.245675 L-Threonine + 0.0550478 L-Tryptophan + 0.133541 L-Tyrosine + 0.0968419 Undecaprenyl-diphospho-N-acetylmuramoyl-(N-acetylglucosamine)-L-ala-D-glu-meso-2,6-diaminopimeloyl-D-ala-D-ala + 0.139553 UTP + 0.409798 L-Valine + 0.000330231 Zinc => 52.2462 ADP + 52.2462 H+ + 52.242 Phosphate + 0.749462 Diphosphate